Transport, Inner Membrane in Catelliglobosispora koreensis DSM 44566
Subsystem of EMBL GEMs Catelliglobosispora koreensis DSM 44566, a genome-scale metabolic model of Catelliglobosispora koreensis DSM 44566. It holds 118 reactions and 76 genes.
The model file names no subsystems; reactions are grouped by the subsystem or pathway that their identifiers have in BiGG, VMH, KEGG or MetaCyc, so a group may be only a fragment of its pathway.

reaction | equation | compartment | EC | gene rule | PMID
12DGR141tipp: 1,2 diacylglycerol transport via flipping (periplasm to cytoplasm, n-C14:1) | 1,2-Diacyl-sn-glycerol (ditetradec-7-enoyl, n-C14:1) [periplasm] => 1,2-Diacyl-sn-glycerol (ditetradec-7-enoyl, n-C14:1) [cytosol] | several | - | - | -
12DGR160tipp: 1,2 diacylglycerol transport via flipping (periplasm to cytoplasm, n-C16:0) | 1,2-Diacyl-sn-glycerol (dihexadecanoyl, n-C16:0) [periplasm] => 1,2-Diacyl-sn-glycerol (dihexadecanoyl, n-C16:0) [cytosol] | several | - | - | -
12DGR161tipp: 1,2 diacylglycerol transport via flipping (periplasm to cytoplasm, n-C16:1) | 1,2-Diacyl-sn-glycerol (dihexadec-9-enoyl, n-C16:1) [periplasm] => 1,2-Diacyl-sn-glycerol (dihexadec-9-enoyl, n-C16:1) [cytosol] | several | - | - | -
12DGR181tipp: 1,2 diacylglycerol transport via flipping (periplasm to cytoplasm, n-C18:1) | 1,2-Diacyl-sn-glycerol (dioctadec-11-enoyl, n-C18:1) [periplasm] => 1,2-Diacyl-sn-glycerol (dioctadec-11-enoyl, n-C18:1) [cytosol] | several | - | - | -
2AGPE120tipp: 2-Acyl-sn-glycero-3-phosphoethanolamine (n-C12:0) transporter via facilitated diffusion (periplasm) | 2-Acyl-sn-glycero-3-phosphoethanolamine (n-C12:0) [periplasm] => 2-Acyl-sn-glycero-3-phosphoethanolamine (n-C12:0) [cytosol] | several | - | - | -
2AGPE140tipp: 2-Acyl-sn-glycero-3-phosphoethanolamine (n-C14:0) transporter via facilitated diffusion (periplasm) | 2-Acyl-sn-glycero-3-phosphoethanolamine (n-C14:0) [periplasm] => 2-Acyl-sn-glycero-3-phosphoethanolamine (n-C14:0) [cytosol] | several | - | - | -
2AGPE141tipp: 2-Acyl-sn-glycero-3-phosphoethanolamine (n-C14:1) transporter via facilitated diffusion (periplasm) | 2-Acyl-sn-glycero-3-phosphoethanolamine (n-C14:1) [periplasm] => 2-Acyl-sn-glycero-3-phosphoethanolamine (n-C14:1) [cytosol] | several | - | - | -
2AGPE160tipp: 2-Acyl-sn-glycero-3-phosphoethanolamine (n-C16:0) transporter via facilitated diffusion (periplasm) | 2-Acyl-sn-glycero-3-phosphoethanolamine (n-C16:0) [periplasm] => 2-Acyl-sn-glycero-3-phosphoethanolamine (n-C16:0) [cytosol] | several | - | - | -
2AGPE161tipp: 2-Acyl-sn-glycero-3-phosphoethanolamine (n-C16:1) transporter via facilitated diffusion (periplasm) | 2-Acyl-sn-glycero-3-phosphoethanolamine (n-C16:1) [periplasm] => 2-Acyl-sn-glycero-3-phosphoethanolamine (n-C16:1) [cytosol] | several | - | - | -
2AGPE180tipp: 2-Acyl-sn-glycero-3-phosphoethanolamine (n-C18:0) transporter via facilitated diffusion (periplasm) | 2-Acyl-sn-glycero-3-phosphoethanolamine (n-C18:0) [periplasm] => 2-Acyl-sn-glycero-3-phosphoethanolamine (n-C18:0) [cytosol] | several | - | - | -
2AGPE181tipp: 2-Acyl-sn-glycero-3-phosphoethanolamine (n-C18:1) transporter via facilitated diffusion (periplasm) | 2-Acyl-sn-glycero-3-phosphoethanolamine (n-C18:1) [periplasm] => 2-Acyl-sn-glycero-3-phosphoethanolamine (n-C18:1) [cytosol] | several | - | - | -
2AGPG120tipp: 2-Acyl-sn-glycero-3-phosphoglycerol (n-C12:0) transporter via facilitated diffusion (periplasm) | 2-Acyl-sn-glycero-3-phosphoglycerol (n-C12:0) [periplasm] => 2-Acyl-sn-glycero-3-phosphoglycerol (n-C12:0) [cytosol] | several | - | - | -
2AGPG140tipp: 2-Acyl-sn-glycero-3-phosphoglycerol (n-C14:0) transporter via facilitated diffusion (periplasm) | 2-Acyl-sn-glycero-3-phosphoglycerol (n-C14:0) [periplasm] => 2-Acyl-sn-glycero-3-phosphoglycerol (n-C14:0) [cytosol] | several | - | - | -
2AGPG141tipp: 2-Acyl-sn-glycero-3-phosphoglycerol (n-C14:1) transporter via facilitated diffusion (periplasm) | 2-Acyl-sn-glycero-3-phosphoglycerol (n-C14:1) [periplasm] => 2-Acyl-sn-glycero-3-phosphoglycerol (n-C14:1) [cytosol] | several | - | - | -
2AGPG160tipp: 2-Acyl-sn-glycero-3-phosphoglycerol (n-C16:0) transporter via facilitated diffusion (periplasm) | 2-Acyl-sn-glycero-3-phosphoglycerol (n-C16:0) [periplasm] => 2-Acyl-sn-glycero-3-phosphoglycerol (n-C16:0) [cytosol] | several | - | - | -
2AGPG161tipp: 2-Acyl-sn-glycero-3-phosphoglycerol (n-C16:1) transporter via facilitated diffusion (periplasm) | 2-Acyl-sn-glycero-3-phosphoglycerol (n-C16:1) [periplasm] => 2-Acyl-sn-glycero-3-phosphoglycerol (n-C16:1) [cytosol] | several | - | - | -
2AGPG180tipp: 2-Acyl-sn-glycero-3-phosphoglycerol (n-C18:0) transporter via facilitated diffusion (periplasm) | 2-Acyl-sn-glycero-3-phosphoglycerol (n-C18:0) [periplasm] => 2-Acyl-sn-glycero-3-phosphoglycerol (n-C18:0) [cytosol] | several | - | - | -
2AGPG181tipp: 2-Acyl-sn-glycero-3-phosphoglycerol (n-C18:1) transporter via facilitated diffusion (periplasm) | 2-Acyl-sn-glycero-3-phosphoglycerol (n-C18:1) [periplasm] => 2-Acyl-sn-glycero-3-phosphoglycerol (n-C18:1) [cytosol] | several | - | - | -
2DHGLCNkt_tpp: 2DHGLCNkt tpp | H+ [periplasm] + 2-Dehydro-D-gluconate [periplasm] => H+ [cytosol] + 2-Dehydro-D-gluconate [cytosol] | several | - | - | -
3MBt2pp: H+/Isovalerate symport (periplasm) | H+ [periplasm] + 3-Methylbutanoic acid [periplasm] => H+ [cytosol] + 3-Methylbutanoic acid [cytosol] | several | - | WP_020522528.1 | -
3MBt4pp: Na+/Isovalerate symport (periplasm) | Sodium [periplasm] + 3-Methylbutanoic acid [periplasm] => Sodium [cytosol] + 3-Methylbutanoic acid [cytosol] | several | - | WP_020522528.1 | -
4HOXPACt2pp: 4 hydroxyphenylacetate transport in via proton symport periplasm | H+ [periplasm] + 4-Hydroxyphenylacetate [periplasm] => H+ [cytosol] + 4-Hydroxyphenylacetate [cytosol] | several | - | WP_020523686.1 | -
ACt2rpp: Acetate reversible transport via proton symport (periplasm) | Acetate [periplasm] + H+ [periplasm] <=> Acetate [cytosol] + H+ [cytosol] | several | - | WP_020522528.1 | -
ACt4pp: Na+/Acetate symport (periplasm) | Acetate [periplasm] + Sodium [periplasm] <=> Acetate [cytosol] + Sodium [cytosol] | several | - | WP_020522528.1 | -
ALAALAabcpp: D-alanyl-D-alanine (DalaDala) transport via ABC system (periplasm) | ATP [cytosol] + H2O [cytosol] + D-Alanyl-D-alanine [periplasm] => ADP [cytosol] + D-Alanyl-D-alanine [cytosol] + H+ [cytosol] + Phosphate [cytosol] | several | - | (WP_020519121.1 and WP_020522907.1 and WP_020522908.1 and WP_020523545.1 and WP_020525684.1) or (WP_020520359.1 and WP_020522907.1 and WP_020522908.1 and WP_020523914.1 and WP_020525684.1) or (WP_020522907.1 and WP_020522908.1 and WP_020522910.1 and WP_020523914.1 and WP_020525684.1) or (WP_020522907.1 and WP_020522908.1 and WP_020523545.1 and WP_020523914.1 and WP_020525684.1) or (WP_020522907.1 and WP_020522908.1 and WP_020523914.1 and WP_020523916.1 and WP_020525684.1) | -
ASCBptspp: L-ascorbate transport via PEP:Pyr PTS (periplasm) | Phosphoenolpyruvate [cytosol] + L-Ascorbate [periplasm] => L-ascorbate-6-phosphate [cytosol] + Pyruvate [cytosol] | several | - | - | -
PYRt2rpp: Pyruvate reversible transport via proton symport (periplasm) | H+ [periplasm] + Pyruvate [periplasm] <=> H+ [cytosol] + Pyruvate [cytosol] | several | - | WP_020522528.1 | -
ASO3t8pp: Arsenite efflux via ATP hydrolysis (periplasm) | Arsenite [cytosol] + ATP [cytosol] + H2O [cytosol] => ADP [cytosol] + H+ [cytosol] + Phosphate [cytosol] + Arsenite [periplasm] | several | 3.6.3.16 | WP_020521612.1 | -
ASO4rt2rpp: Arsenate reversible transport via symport (periplasm) | H+ [periplasm] + Arsenate [periplasm] <=> Arsenate [cytosol] + H+ [cytosol] | several | - | WP_020520664.1 | -
BUTSO3abcpp: Butanesulfonate transport via ABC system (periplasm) | ATP [cytosol] + H2O [cytosol] + Butanesulfonate [periplasm] => ADP [cytosol] + Butanesulfonate [cytosol] + H+ [cytosol] + Phosphate [cytosol] | several | - | - | -
BUTt2rpp: Butyrate transport via proton symport, reversible (periplasm) | Butyrate (n-C4:0) [periplasm] + H+ [periplasm] <=> Butyrate (n-C4:0) [cytosol] + H+ [cytosol] | several | - | WP_020522528.1 | -
BUTt4pp: Butyrate transport via sodium symport (periplasm) | Butyrate (n-C4:0) [periplasm] + Sodium [periplasm] => Butyrate (n-C4:0) [cytosol] + Sodium [cytosol] | several | - | WP_020522528.1 | -
BZALCt2pp: Benzyl alcohol transport in via proton symport (periplasm) | H+ [periplasm] + Benzyl alcohol [periplasm] => H+ [cytosol] + Benzyl alcohol [cytosol] | several | - | - | -
CATECHOLtpp: Catechol transport via diffusion   periplasm | Catechol [periplasm] <=> Catechol [cytosol] | several | - | - | -
CELBpts: Cellobiose transport via PEPPyr PTS | Phosphoenolpyruvate [cytosol] + Cellobiose [extracellular space] => Pyruvate [cytosol] + 6pgg c [cytosol] | several | - | - | -
CGLYabcpp: L-Cysteinylglycine (Cys-Gly) transport via ABC system (periplasm) | ATP [cytosol] + H2O [cytosol] + Cys-Gly [periplasm] => ADP [cytosol] + Cys-Gly [cytosol] + H+ [cytosol] + Phosphate [cytosol] | several | - | (WP_020519121.1 and WP_020522907.1 and WP_020522908.1 and WP_020523545.1 and WP_020525684.1) or (WP_020520359.1 and WP_020522907.1 and WP_020522908.1 and WP_020523914.1 and WP_020525684.1) or (WP_020522907.1 and WP_020522908.1 and WP_020522910.1 and WP_020523914.1 and WP_020525684.1) or (WP_020522907.1 and WP_020522908.1 and WP_020523545.1 and WP_020523914.1 and WP_020525684.1) or (WP_020522907.1 and WP_020522908.1 and WP_020523914.1 and WP_020523916.1 and WP_020525684.1) | -
CO2tpp: CO2 transporter via diffusion (periplasm) | CO2 [periplasm] <=> CO2 [cytosol] | several | - | none (spontaneous) | -
CUabcpp: Copper transport via ABC system (periplasm) | ATP [cytosol] + H2O [cytosol] + Cu2+ [periplasm] => ADP [cytosol] + Cu2+ [cytosol] + H+ [cytosol] + Phosphate [cytosol] | several | 3.6.3.4 | WP_020522237.1 and WP_020522238.1 and WP_040391160.1 | -
CYStpp: L-cysteine export via facilitated transport | L-Cysteine [cytosol] => L-Cysteine [periplasm] | several | - | WP_020521944.1 | -
DALAt2pp: D-alanine transport in via proton symport (periplasm) | D-Alanine [periplasm] + H+ [periplasm] => D-Alanine [cytosol] + H+ [cytosol] | several | - | - | -
ETHSO3abcpp: Ethanesulfonate transport via ABC system (periplasm) | ATP [cytosol] + H2O [cytosol] + Ethanesulfonate [periplasm] => ADP [cytosol] + Ethanesulfonate [cytosol] + H+ [cytosol] + Phosphate [cytosol] | several | - | WP_020521061.1 and WP_020521062.1 and WP_020521063.1 | -
ETOHtrpp: Ethanol reversible transport via diffusion (periplasm) | Ethanol [periplasm] <=> Ethanol [cytosol] | several | - | none (spontaneous) | -
FACOAL40It2pp: Fatty-acid--CoA ligase (isobutanoate transport via vectoral Co-A coupling) | ATP [cytosol] + CoA [cytosol] + H+ [periplasm] + Isobutyrate [periplasm] => AMP [cytosol] + H+ [cytosol] + Diphosphate [cytosol] + Isobutyryl-CoA [cytosol] | several | - | WP_020521725.1 | -
FACOAL40t2pp: Fatty-acid--CoA ligase (butanoate transport via vectoral Co-A coupling) | ATP [cytosol] + CoA [cytosol] + Butyrate (n-C4:0) [periplasm] + H+ [periplasm] => AMP [cytosol] + Butanoyl-CoA [cytosol] + H+ [cytosol] + Diphosphate [cytosol] | several | - | WP_020521725.1 | -
FACOAL50It2pp: Fatty-acid--CoA ligase (isovalerate transport via vectoral Co-A coupling) | ATP [cytosol] + CoA [cytosol] + H+ [periplasm] + 3-Methylbutanoic acid [periplasm] => AMP [cytosol] + H+ [cytosol] + Diphosphate [cytosol] + Isovaleryl-CoA [cytosol] | several | - | WP_020521725.1 | -
FE2Gabcpp: Iron (II) transport via ABC system (GTP) (periplasm) | GTP [cytosol] + H2O [cytosol] + Fe2+ [periplasm] => Fe2+ [cytosol] + GDP [cytosol] + H+ [cytosol] + Phosphate [cytosol] | several | - | WP_020522252.1 | -
FE3Gabcpp: Iron (III) transport via ABC system (GTP) (periplasm) | GTP [cytosol] + H2O [cytosol] + Fe3+ [periplasm] => Fe3+ [cytosol] + GDP [cytosol] + H+ [cytosol] + Phosphate [cytosol] | several | - | WP_020522252.1 | -
FEENTER2tpp: Enterochelin transport2 via ABC system periplasm | ATP [cytosol] + Enterochelin [cytosol] + H2O [cytosol] => ADP [cytosol] + H+ [cytosol] + Phosphate [cytosol] + Enterochelin [periplasm] | several | - | WP_020524452.1 | -
FEENTERtpp: Enterochelin transport (secretion) | Enterochelin [cytosol] + H+ [periplasm] => H+ [cytosol] + Enterochelin [periplasm] | several | - | WP_020519728.1 or WP_020526008.1 | -
G3PEabcpp: Sn-glycerol-3-phosphoethanolamine transport via ABC system (periplasm) | ATP [cytosol] + H2O [cytosol] + Sn-Glycero-3-phosphoethanolamine [periplasm] => ADP [cytosol] + Sn-Glycero-3-phosphoethanolamine [cytosol] + H+ [cytosol] + Phosphate [cytosol] | several | - | WP_020520625.1 and WP_020521783.1 and WP_020521784.1 and WP_020524825.1 | -
GALabcpp: D-galactose transport via ABC system (periplasm) | ATP [cytosol] + H2O [cytosol] + D-Galactose [periplasm] => ADP [cytosol] + D-Galactose [cytosol] + H+ [cytosol] + Phosphate [cytosol] | several | 3.6.3.17 | (WP_020521352.1 and WP_020524119.1 and WP_020524121.1 and WP_020524122.1) or (WP_020524119.1 and WP_020524120.1 and WP_020524121.1 and WP_020524122.1) | -
GALt2pp: D-galactose transport in via proton symport (periplasm) | D-Galactose [periplasm] + H+ [periplasm] => D-Galactose [cytosol] + H+ [cytosol] | several | - | WP_020524941.1 | -
GLCabcpp: D-glucose transport via ABC system (periplasm) | ATP [cytosol] + H2O [cytosol] + D-Glucose [periplasm] => ADP [cytosol] + D-Glucose [cytosol] + H+ [cytosol] + Phosphate [cytosol] | several | 3.6.3.17 | WP_020519820.1 and WP_020519821.1 and WP_020523754.1 and WP_026208127.1 | -
GLCNt2rpp: D-gluconate transport via proton symport, reversible (periplasm) | D-Gluconate [periplasm] + H+ [periplasm] <=> D-Gluconate [cytosol] + H+ [cytosol] | several | - | - | -
GLCt2pp: D-glucose transport in via proton symport (periplasm) | D-Glucose [periplasm] + H+ [periplasm] => D-Glucose [cytosol] + H+ [cytosol] | several | - | WP_020520685.1 or WP_020524941.1 | -
GLYC3Pabcpp: Sn-Glycerol 3-phosphate transport via ABC system (periplasm) | ATP [cytosol] + H2O [cytosol] + Glycerol 3-phosphate [periplasm] => ADP [cytosol] + Glycerol 3-phosphate [cytosol] + H+ [cytosol] + Phosphate [cytosol] | several | 3.6.3.20 | WP_020520625.1 and WP_020521783.1 and WP_020521784.1 and WP_020524825.1 | -
GLYCtpp: Glycerol transport via channel (periplasm) | Glycerol [cytosol] <=> Glycerol [periplasm] | several | - | none (spontaneous) | -
H2Otpp: H2O transport via diffusion (periplasm) | H2O [periplasm] <=> H2O [cytosol] | several | - | none (spontaneous) | -
H2St1pp: H2s transport (periplasm) | Hydrogen sulfide [cytosol] => Hydrogen sulfide [periplasm] | several | - | none (spontaneous) | -
HEXt2rpp: Hexanoate transport via proton symport, reversible (periplasm) | H+ [periplasm] + Hexanoate (n-C6:0) [periplasm] <=> H+ [cytosol] + Hexanoate (n-C6:0) [cytosol] | several | - | - | -
HISabcpp: L-histidine transport via ABC system (periplasm) | ATP [cytosol] + H2O [cytosol] + L-Histidine [periplasm] => ADP [cytosol] + H+ [cytosol] + L-Histidine [cytosol] + Phosphate [cytosol] | several | 3.6.3.21 | WP_020521215.1 and WP_020521216.1 | -
HISt2rpp: L-histidine reversible transport via proton symport (periplasm) | H+ [periplasm] + L-Histidine [periplasm] <=> H+ [cytosol] + L-Histidine [cytosol] | several | - | - | -
ILEabcpp: L-isoleucine transport via ABC system (periplasm) | ATP [cytosol] + H2O [cytosol] + L-Isoleucine [periplasm] => ADP [cytosol] + H+ [cytosol] + L-Isoleucine [cytosol] + Phosphate [cytosol] | several | - | (WP_020519609.1 and WP_020523510.1 and WP_020525598.1 and WP_026208815.1 and WP_026209185.1) or (WP_020521221.1 and WP_020521222.1 and WP_020521223.1 and WP_020525621.1 and WP_026208815.1) | -
ISETACabcpp: Isethionate transport via ABC system (periplasm) | ATP [cytosol] + H2O [cytosol] + Isethionic acid [periplasm] => ADP [cytosol] + H+ [cytosol] + Isethionic acid [cytosol] + Phosphate [cytosol] | several | - | WP_020521061.1 and WP_020521062.1 and WP_020521063.1 | -
LCTSt3ipp: Lactose transport via proton aniport (periplasm) | Lactose [cytosol] + H+ [periplasm] => H+ [cytosol] + Lactose [periplasm] | several | - | WP_083929376.1 | -
LEUabcpp: L-leucine transport via ABC system (periplasm) | ATP [cytosol] + H2O [cytosol] + L-Leucine [periplasm] => ADP [cytosol] + H+ [cytosol] + L-Leucine [cytosol] + Phosphate [cytosol] | several | - | (WP_020521221.1 and WP_020521222.1 and WP_020523508.1 and WP_026208815.1) or (WP_020519609.1 and WP_020523510.1 and WP_020525598.1 and WP_026208815.1 and WP_026209185.1) or (WP_020521221.1 and WP_020521222.1 and WP_020521223.1 and WP_020525621.1 and WP_026208815.1) | -
MEOHtrpp: Methanol reversible transport via diffusion (periplasm) | Methanol [periplasm] <=> Methanol [cytosol] | several | - | none (spontaneous) | -
MSO3abcpp: Methanesulfonate transport via ABC system (periplasm) | ATP [cytosol] + H2O [cytosol] + Methanesulfonate [periplasm] => ADP [cytosol] + H+ [cytosol] + Methanesulfonate [cytosol] + Phosphate [cytosol] | several | - | WP_020521061.1 and WP_020521062.1 and WP_020521063.1 | -
NO3abcpp: Nitrate transport via ABC system (periplasm) | ATP [cytosol] + H2O [cytosol] + Nitrate [periplasm] => ADP [cytosol] + H+ [cytosol] + Nitrate [cytosol] + Phosphate [cytosol] | several | 3.6.3.26 | WP_020521553.1 and WP_020521555.1 | -
OXFOt4pp: Oxalate:Formate antiporter (periplasm) | Formate [cytosol] + Oxalate [periplasm] <=> Oxalate [cytosol] + Formate [periplasm] | several | - | - | -
PA141abcpp: Phosphatidate transport via ABC system (n-C14:1, periplasm) | ATP [cytosol] + H2O [cytosol] + 1,2-ditetradec-7-enoyl-sn-glycerol 3-phosphate [cytosol] => ADP [cytosol] + H+ [cytosol] + Phosphate [cytosol] + 1,2-ditetradec-7-enoyl-sn-glycerol 3-phosphate [periplasm] | several | - | WP_020518906.1 or WP_020521111.1 | -
PA160abcpp: Phosphatidate transport via ABC system (n-C16:0, periplasm) | ATP [cytosol] + H2O [cytosol] + 1,2-dihexadecanoyl-sn-glycerol 3-phosphate [cytosol] => ADP [cytosol] + H+ [cytosol] + Phosphate [cytosol] + 1,2-dihexadecanoyl-sn-glycerol 3-phosphate [periplasm] | several | - | WP_020518906.1 or WP_020521111.1 | -
PA161abcpp: Phosphatidate transport via ABC system (n-C16:1, periplasm) | ATP [cytosol] + H2O [cytosol] + 1,2-dihexadec-9-enoyl-sn-glycerol 3-phosphate [cytosol] => ADP [cytosol] + H+ [cytosol] + Phosphate [cytosol] + 1,2-dihexadec-9-enoyl-sn-glycerol 3-phosphate [periplasm] | several | - | WP_020518906.1 or WP_020521111.1 | -
PA181abcpp: Phosphatidate transport via ABC system (n-C18:1, periplasm) | ATP [cytosol] + H2O [cytosol] + 1,2-dioctadec-11-enoyl-sn-glycerol 3-phosphate [cytosol] => ADP [cytosol] + H+ [cytosol] + Phosphate [cytosol] + 1,2-dioctadec-11-enoyl-sn-glycerol 3-phosphate [periplasm] | several | - | WP_020518906.1 or WP_020521111.1 | -
PE120abcpp: Phosphatidylethanolamine transport via ABC system (n-C12:0, periplasm) | ATP [cytosol] + H2O [cytosol] + Phosphatidylethanolamine (didodecanoyl, n-C12:0) [cytosol] => ADP [cytosol] + H+ [cytosol] + Phosphate [cytosol] + Phosphatidylethanolamine (didodecanoyl, n-C12:0) [periplasm] | several | - | WP_020518906.1 or WP_020521111.1 or WP_020524452.1 | -
PE140abcpp: Phosphatidylethanolamine transport via ABC system (n-C14:0, periplasm) | ATP [cytosol] + H2O [cytosol] + Phosphatidylethanolamine (ditetradecanoyl, n-C14:0) [cytosol] => ADP [cytosol] + H+ [cytosol] + Phosphate [cytosol] + Phosphatidylethanolamine (ditetradecanoyl, n-C14:0) [periplasm] | several | - | WP_020518906.1 or WP_020521111.1 | -
PE141abcpp: Phosphatidylethanolamine transport via ABC system (n-C14:1, periplasm) | ATP [cytosol] + H2O [cytosol] + Phosphatidylethanolamine (ditetradec-7-enoyl, n-C14:1) [cytosol] => ADP [cytosol] + H+ [cytosol] + Phosphate [cytosol] + Phosphatidylethanolamine (ditetradec-7-enoyl, n-C14:1) [periplasm] | several | - | WP_020518906.1 or WP_020521111.1 | -
PE160abcpp: Phosphatidylethanolamine transport via ABC system (n-C16:0, periplasm) | ATP [cytosol] + H2O [cytosol] + Phosphatidylethanolamine (dihexadecanoyl, n-C16:0) [cytosol] => ADP [cytosol] + H+ [cytosol] + Phosphate [cytosol] + Phosphatidylethanolamine (dihexadecanoyl, n-C16:0) [periplasm] | several | - | WP_020518906.1 or WP_020521111.1 or WP_020524452.1 | -
PE161abcpp: Phosphatidylethanolamine transport via ABC system (n-C16:1, periplasm) | ATP [cytosol] + H2O [cytosol] + Phosphatidylethanolamine (dihexadec-9enoyl, n-C16:1) [cytosol] => ADP [cytosol] + H+ [cytosol] + Phosphate [cytosol] + Phosphatidylethanolamine (dihexadec-9enoyl, n-C16:1) [periplasm] | several | - | WP_020518906.1 or WP_020521111.1 or WP_020524452.1 | -
PE180abcpp: Phosphatidylethanolamine transport via ABC system (n-C18:0, periplasm) | ATP [cytosol] + H2O [cytosol] + Phosphatidylethanolamine (dioctadecanoyl, n-C18:0) [cytosol] => ADP [cytosol] + H+ [cytosol] + Phosphate [cytosol] + Phosphatidylethanolamine (dioctadecanoyl, n-C18:0) [periplasm] | several | - | WP_020518906.1 or WP_020521111.1 or WP_020524452.1 | -
PE181abcpp: Phosphatidylethanolamine transport via ABC system (n-C18:1, periplasm) | ATP [cytosol] + H2O [cytosol] + Phosphatidylethanolamine (dioctadec-11-enoyl, n-C18:1) [cytosol] => ADP [cytosol] + H+ [cytosol] + Phosphate [cytosol] + Phosphatidylethanolamine (dioctadec-11-enoyl, n-C18:1) [periplasm] | several | - | WP_020518906.1 or WP_020521111.1 or WP_020524452.1 | -
PG120abcpp: Phosphatidylglycerol transport via ABC system (n-C12:0, periplasm) | ATP [cytosol] + H2O [cytosol] + Phosphatidylglycerol (didodecanoyl, n-C12:0) [cytosol] => ADP [cytosol] + H+ [cytosol] + Phosphate [cytosol] + Phosphatidylglycerol (didodecanoyl, n-C12:0) [periplasm] | several | - | WP_020518906.1 or WP_020521111.1 | -
PG140abcpp: Phosphatidylglycerol transport via ABC system (n-C14:0, periplasm) | ATP [cytosol] + H2O [cytosol] + Phosphatidylglycerol (ditetradecanoyl, n-C14:0) [cytosol] => ADP [cytosol] + H+ [cytosol] + Phosphate [cytosol] + Phosphatidylglycerol (ditetradecanoyl, n-C14:0) [periplasm] | several | - | WP_020518906.1 or WP_020521111.1 | -
PG141abcpp: Phosphatidylglycerol transport via ABC system (n-C14:1, periplasm) | ATP [cytosol] + H2O [cytosol] + Phosphatidylglycerol (ditetradec-7-enoyl, n-C14:1) [cytosol] => ADP [cytosol] + H+ [cytosol] + Phosphate [cytosol] + Phosphatidylglycerol (ditetradec-7-enoyl, n-C14:1) [periplasm] | several | - | WP_020518906.1 or WP_020521111.1 | -
PG160abcpp: Phosphatidylglycerol transport via ABC system (n-C16:0, periplasm) | ATP [cytosol] + H2O [cytosol] + Phosphatidylglycerol (dihexadecanoyl, n-C16:0) [cytosol] => ADP [cytosol] + H+ [cytosol] + Phosphate [cytosol] + Phosphatidylglycerol (dihexadecanoyl, n-C16:0) [periplasm] | several | - | WP_020518906.1 or WP_020521111.1 | -
PG161abcpp: Phosphatidylglycerol transport via ABC system (n-C16:1, periplasm) | ATP [cytosol] + H2O [cytosol] + Phosphatidylglycerol (dihexadec-9-enoyl, n-C16:1) [cytosol] => ADP [cytosol] + H+ [cytosol] + Phosphate [cytosol] + Phosphatidylglycerol (dihexadec-9-enoyl, n-C16:1) [periplasm] | several | - | WP_020518906.1 or WP_020521111.1 | -
PG180abcpp: Phosphatidylglycerol transport via ABC system (n-C18:0, periplasm) | ATP [cytosol] + H2O [cytosol] + Phosphatidylglycerol (dioctadecanoyl, n-C18:0) [cytosol] => ADP [cytosol] + H+ [cytosol] + Phosphate [cytosol] + Phosphatidylglycerol (dioctadecanoyl, n-C18:0) [periplasm] | several | - | WP_020518906.1 or WP_020521111.1 | -
PG181abcpp: Phosphatidylglycerol transport via ABC system (n-C18:1, periplasm) | ATP [cytosol] + H2O [cytosol] + Phosphatidylglycerol (dioctadec-11-enoyl, n-C18:1) [cytosol] => ADP [cytosol] + H+ [cytosol] + Phosphate [cytosol] + Phosphatidylglycerol (dioctadec-11-enoyl, n-C18:1) [periplasm] | several | - | WP_020518906.1 or WP_020521111.1 | -
PGP160abcpp: Phosphatidylglycerophosphate transport via ABC system (n-C16:0, periplasm) | ATP [cytosol] + H2O [cytosol] + Phosphatidylglycerophosphate (dihexadecanoyl, n-C16:0) [cytosol] => ADP [cytosol] + H+ [cytosol] + Phosphate [cytosol] + Phosphatidylglycerophosphate (dihexadecanoyl, n-C16:0) [periplasm] | several | - | WP_020518906.1 or WP_020521111.1 or WP_020524452.1 | -
PHEMEabcpp: Protoheme transport via ABC system (periplasm) | ATP [cytosol] + H2O [cytosol] + Protoheme [cytosol] => ADP [cytosol] + H+ [cytosol] + Phosphate [cytosol] + Protoheme [periplasm] | several | 3.6.3.41 | - | -
PPA_1pp: Inorganic diphosphatase (one proton translocation) (periplasm) | H2O [cytosol] + Diphosphate [cytosol] => 2 Phosphate [cytosol] + H+ [periplasm] | several | 3.6.1.1 | WP_020526031.1 | -
PPAt2pp: H+/Propionate symporter (periplasm) | H+ [periplasm] + Propionate (n-C3:0) [periplasm] => H+ [cytosol] + Propionate (n-C3:0) [cytosol] | several | - | WP_020522528.1 | -
PPAt4pp: Na+/Propionate symporter (periplasm) | Sodium [periplasm] + Propionate (n-C3:0) [periplasm] => Sodium [cytosol] + Propionate (n-C3:0) [cytosol] | several | - | WP_020522528.1 | -
PROGLYabcpp: L-Prolinylglycine (Pro-Gly) transport via ABC system (periplasm) | ATP [cytosol] + H2O [cytosol] + L-Prolinylglycine [periplasm] => ADP [cytosol] + H+ [cytosol] + Phosphate [cytosol] + L-Prolinylglycine [cytosol] | several | - | (WP_020519121.1 and WP_020522907.1 and WP_020522908.1 and WP_020523545.1 and WP_020525684.1) or (WP_020520359.1 and WP_020522907.1 and WP_020522908.1 and WP_020523914.1 and WP_020525684.1) or (WP_020522907.1 and WP_020522908.1 and WP_020522910.1 and WP_020523914.1 and WP_020525684.1) or (WP_020522907.1 and WP_020522908.1 and WP_020523545.1 and WP_020523914.1 and WP_020525684.1) or (WP_020522907.1 and WP_020522908.1 and WP_020523914.1 and WP_020523916.1 and WP_020525684.1) | -
P_XYLtpp: P XYLtpp | P-methyltoluene [periplasm] <=> P-methyltoluene [cytosol] | several | - | - | -
PYRt4pp: Pyruvate transport via sodium symport | Sodium [periplasm] + Pyruvate [periplasm] => Sodium [cytosol] + Pyruvate [cytosol] | several | - | WP_020522528.1 | -
RIBabcpp: D-ribose transport via ABC system (periplasm) | ATP [cytosol] + H2O [cytosol] + D-Ribose [periplasm] => ADP [cytosol] + H+ [cytosol] + Phosphate [cytosol] + D-Ribose [cytosol] | several | 3.6.3.17 | WP_020523648.1 or (WP_020524119.1 and WP_020524120.1 and WP_020524121.1) or (WP_020521352.1 and WP_020524119.1 and WP_020524121.1 and WP_020524122.1) or (WP_020524119.1 and WP_020524120.1 and WP_020524121.1 and WP_020524122.1) | -
SALCHS4abcpp: Salmochelin S4 transport via ABC system periplasm | ATP [cytosol] + H2O [cytosol] + Salmochelin-S4 [cytosol] => ADP [cytosol] + H+ [cytosol] + Phosphate [cytosol] + Salmochelin-S4 [periplasm] | several | - | WP_020524452.1 | -
SALCptspp: Salicin transport via PEPPyr  periplasm | Phosphoenolpyruvate [cytosol] + Salicin [periplasm] => Pyruvate [cytosol] + Salicin 6-phosphate [cytosol] | several | - | - | -
SULFACabcpp: Sulfoacetate transport via ABC system (periplasm) | ATP [cytosol] + H2O [cytosol] + Sulfoacetate [periplasm] => ADP [cytosol] + H+ [cytosol] + Phosphate [cytosol] + Sulfoacetate [cytosol] | several | - | - | -
TARTt2_3pp: D-tartrate transport via proton symport (3 H) (periplasm) | 3 H+ [periplasm] + D-tartrate [periplasm] => 3 H+ [cytosol] + D-tartrate [cytosol] | several | - | - | -
TAURabcpp: Taurine transport via ABC system (periplasm) | ATP [cytosol] + H2O [cytosol] + Taurine [periplasm] => ADP [cytosol] + H+ [cytosol] + Phosphate [cytosol] + Taurine [cytosol] | several | 3.6.3.36 | WP_020521061.1 and WP_020521062.1 and WP_020521063.1 | -
TYRt2rpp: L-tyrosine reversible transport via proton symport (periplasm) | H+ [periplasm] + L-Tyrosine [periplasm] <=> H+ [cytosol] + L-Tyrosine [cytosol] | several | - | WP_020523709.1 | -
VALabcpp: L-valine transport via ABC system (periplasm) | ATP [cytosol] + H2O [cytosol] + L-Valine [periplasm] => ADP [cytosol] + H+ [cytosol] + Phosphate [cytosol] + L-Valine [cytosol] | several | - | (WP_020519609.1 and WP_020523510.1 and WP_020525598.1 and WP_026208815.1 and WP_026209185.1) or (WP_020521221.1 and WP_020521222.1 and WP_020521223.1 and WP_020525621.1 and WP_026208815.1) | -
ARBabcpp: L-arabinose transport via ABC system (periplasm) | ATP [cytosol] + H2O [cytosol] + L-Arabinose [periplasm] => ADP [cytosol] + L-Arabinose [cytosol] + H+ [cytosol] + Phosphate [cytosol] | several | 3.6.3.17 | WP_020523650.1 and WP_020525352.1 and WP_020525353.1 | -
ARBt3ipp: L-arabinose transport via proton antiport (periplasm) | L-Arabinose [cytosol] + H+ [periplasm] => H+ [cytosol] + L-Arabinose [periplasm] | several | - | WP_083929376.1 | -
ARGabcpp: L-arginine transport via ABC system (periplasm) | ATP [cytosol] + H2O [cytosol] + L-Arginine [periplasm] => ADP [cytosol] + L-Arginine [cytosol] + H+ [cytosol] + Phosphate [cytosol] | several | 3.6.3.21 | WP_020521215.1 and WP_020521216.1 | -
ARGt3pp: L-arginine transport out via proton antiport (cytoplasm to periplasm) | L-Arginine [cytosol] + H+ [periplasm] => H+ [cytosol] + L-Arginine [periplasm] | several | - | WP_026208751.1 | -
DARBabcpp: D-arabinose transport via ABC system (periplasm) | ATP [cytosol] + H2O [cytosol] + D Arabinose [periplasm] => ADP [cytosol] + H+ [cytosol] + Phosphate [cytosol] + D Arabinose [cytosol] | several | - | (WP_020523650.1 and WP_020525049.1 and WP_020525352.1) or (WP_020523650.1 and WP_020525352.1 and WP_020525353.1) | -
DARBt3ipp: D-arabinose transport via proton antiport (periplasm) | H+ [periplasm] + D Arabinose [cytosol] => H+ [cytosol] + D Arabinose [periplasm] | several | - | WP_020519817.1 or WP_083929376.1 | -
GTHRDabc2pp: Glutathione export via ABC system (cytoplasm to periplasm) | ATP [cytosol] + Reduced glutathione [cytosol] + H2O [cytosol] => ADP [cytosol] + H+ [cytosol] + Phosphate [cytosol] + Reduced glutathione [periplasm] | several | - | WP_020520234.1 | -
GTHRDabcpp: Reduced glutathione via ABC system (periplasm) | ATP [cytosol] + H2O [cytosol] + Reduced glutathione [periplasm] => ADP [cytosol] + Reduced glutathione [cytosol] + H+ [cytosol] + Phosphate [cytosol] | several | - | (WP_020519121.1 and WP_020519122.1 and WP_020523915.1 and WP_020525684.1) or (WP_020519121.1 and WP_020520356.1 and WP_020520758.1 and WP_020525684.1) or (WP_020519121.1 and WP_020523913.1 and WP_020523915.1 and WP_020525684.1) | -
LYSabcpp: L-lysine transport via ABC system (periplasm) | ATP [cytosol] + H2O [cytosol] + L-Lysine [periplasm] => ADP [cytosol] + H+ [cytosol] + L-Lysine [cytosol] + Phosphate [cytosol] | several | 3.6.3.21 | WP_020521215.1 and WP_020521216.1 | -
LYSt3pp: L-lysine transport out via proton antiport (cytoplasm to periplasm) | L-Lysine [cytosol] + H+ [periplasm] => H+ [cytosol] + L-Lysine [periplasm] | several | - | WP_020524086.1 or WP_026208751.1 | -
MELIBt2pp: Melibiose transport in via symport (periplasm) | H+ [periplasm] + Melibiose [periplasm] => H+ [cytosol] + Melibiose [cytosol] | several | - | WP_020519168.1 | -
MELIBt3ipp: Melibiose transport in via antiport (periplasm) | Melibiose [cytosol] + H+ [periplasm] => H+ [cytosol] + Melibiose [periplasm] | several | - | WP_083929376.1 | -
THRabcpp: L-threonine transport via ABC system (periplasm) | ATP [cytosol] + H2O [cytosol] + L-Threonine [periplasm] => ADP [cytosol] + H+ [cytosol] + Phosphate [cytosol] + L-Threonine [cytosol] | several | - | WP_020521221.1 and WP_020521222.1 and WP_020521223.1 and WP_020525621.1 and WP_026208815.1 | -
THRt2pp: L-threonine efflux transport via proton antiport (periplasm) | L-Threonine [cytosol] + H+ [periplasm] => H+ [cytosol] + L-Threonine [periplasm] | several | - | WP_020521270.1 or WP_020523488.1 | -